One subsystem of Gut microbiome atlas model msp_1652, a genome-scale metabolic model of unclassified Intestinimonas (metagenomic species pangenome msp_1652): 11 reactions.
The model file names no subsystems; reactions are grouped by the subsystem or pathway that their identifiers have in BiGG, VMH, KEGG or MetaCyc, so a group may be only a fragment of its pathway.

1. L-Serine hydro-lyase (adding indoleglycerol-phosphate), EC 4.2.1.20
   L-Serine + indol -> H2O + L-Tryptophan  (cytosol)

2. Prephenate:NAD+ oxidoreductase(decarboxylating), EC 1.3.1.12, 1.3.1.43, 1.3.1.52
   NAD + Prephenate -> NADH + CO2 + p-hydroxyphenylpyruvate  (cytosol)

3. Phosphoenolpyruvate:D-erythrose-4-phosphate, EC 2.5.1.54, 4.1.2.15
   H2O + Phosphoenolpyruvate + D-Erythrose4-phosphate -> Phosphate + H+ + DAHP  (cytosol)

4. 2-Dehydro-3-deoxy-D-arabino-heptonate 7-phosphate phosphate-lyase, EC 4.2.3.4, 4.6.1.3
   DAHP -> Phosphate + H+ + 5-Dehydroquinate  (cytosol)

5. (1S,2R)-1-C-(indol-3-yl)glycerol 3-phosphate, EC 4.1.2.8, 4.2.1.20
   Glyceraldehyde3-phosphate + indol -> Indoleglycerol phosphate  (cytosol)

6. ATP:shikimate 3-phosphotransferase, EC 2.7.1.71
   ATP + Shikimate -> ADP + 3-phosphoshikimate  (cytosol)

7. Phosphoenolpyruvate:3-phosphoshikimate, EC 2.5.1.19
   Phosphoenolpyruvate + 3-phosphoshikimate <-> Phosphate + H+ + 5-O--1-Carboxyvinyl-3-phosphoshikimate  (cytosol)

8. 5-O-(1-Carboxyvinyl)-3-phosphoshikimate phosphate-lyase, EC 4.2.3.5
   5-O--1-Carboxyvinyl-3-phosphoshikimate -> Phosphate + H+ + Chorismate  (cytosol)

9. Chorismate pyruvate-lyase (amino-accepting), EC 4.1.3.27
   NH3 + Chorismate -> H2O + Pyruvate + H+ + Anthranilate  (cytosol)

10. N-(5-Phospho-D-ribosyl)anthranilate:pyrophosphate, EC 2.4.2.18
   Anthranilate + PRPP -> PPi + N-5-phosphoribosyl-anthranilate  (cytosol)

11. Chorismate pyruvate-lyase (amino-accepting), EC 4.1.3.27
   L-Glutamine + Chorismate -> Pyruvate + L-Glutamate + H+ + Anthranilate  (cytosol)

Subsystem: Phenylalanine, tyrosine and tryptophan biosynthesis